Phosphatidylethanolamine biosynthesis in Campylobacter mucosalis CCUG 21559

Class: Phospholipid metabolism. Proteins placed by automatic annotation (unreviewed entries).

Other members. Genes: psd (CMUC_1033, A0A6G5QH36)
